A KEGG organism pathway
Organism: Clostridium cellulovorans (Prokaryotes > Bacteria > Clostridia > Clostridium)
Derived from the reference map by orthology, which does not show that the pathway is active here.

Reaction sequence 1
(1) Tetrahydrofolate <=> 5,10-Methylenetetrahydrofolate. 5,10-Methylenetetrahydrofolate + Glycine + H2O <=> Tetrahydrofolate + L-Serine (R00945, EC 2.1.2.1). Catalysed by glycine hydroxymethyltransferase: Clocel_1039, Clocel_1805.
(2) 5,10-Methylenetetrahydrofolate <=> 5,10-Methenyltetrahydrofolate. 5,10-Methylenetetrahydrofolate + NADP+ <=> 5,10-Methenyltetrahydrofolate + NADPH (R01220, EC 1.5.1.5). Catalysed by methylenetetrahydrofolate dehydrogenase (NADP+) / methenyltetrahydrofolate cyclohydrolase: Clocel_1933.
(3) 5,10-Methenyltetrahydrofolate <=> 10-Formyltetrahydrofolate. 5,10-Methenyltetrahydrofolate + H2O <=> 10-Formyltetrahydrofolate + H+ (R01655, EC 3.5.4.9). Catalysed by methylenetetrahydrofolate dehydrogenase (NADP+) / methenyltetrahydrofolate cyclohydrolase: Clocel_1933; methenyltetrahydrofolate cyclohydrolase: Clocel_2112.
(4) 10-Formyltetrahydrofolate <=> Tetrahydrofolate. Tetrahydrofolate + Formate + ATP <=> ADP + Orthophosphate + 10-Formyltetrahydrofolate (R00943, EC 6.3.4.3). Catalysed by formate--tetrahydrofolate ligase: Clocel_3784.

Further reactions
  5-Methyltetrahydrofolate <=> Tetrahydrofolate. 5-Methyltetrahydrofolate + L-Homocysteine <=> Tetrahydrofolate + L-Methionine (R00946, EC 2.1.1.13). Catalysed by 5-methyltetrahydrofolate--homocysteine methyltransferase: Clocel_2896; methionine synthase / methylenetetrahydrofolate reductase (NADH): Clocel_0504.
  5,10-Methylenetetrahydrofolate <=> Dihydrofolate. dUMP + 5,10-Methylenetetrahydrofolate <=> Dihydrofolate + dTMP (R02101, EC 2.1.1.45). Catalysed by thymidylate synthase: Clocel_3889.
  Dihydrofolate <=> Tetrahydrofolate. Tetrahydrofolate + NAD+ <=> Dihydrofolate + NADH + H+ (R00936, EC 1.5.1.3). Catalysed by dihydrofolate reductase: Clocel_3888.
  Dihydrofolate <=> Tetrahydrofolate. Tetrahydrofolate + NADP+ <=> Dihydrofolate + NADPH + H+ (R00939, EC 1.5.1.3). Catalysed by dihydrofolate reductase: Clocel_3888.
  5,10-Methylenetetrahydrofolate => 5-Methyltetrahydrofolate. 5-Methyltetrahydrofolate + NAD+ <=> 5,10-Methylenetetrahydrofolate + NADH + H+ (R07168, EC 1.5.1.54). Catalysed by methylenetetrahydrofolate reductase (NADH): Clocel_0089; methionine synthase / methylenetetrahydrofolate reductase (NADH): Clocel_0504.
  Folinic acid => 5,10-Methenyltetrahydrofolate. ATP + Folinic acid + H+ <=> ADP + Orthophosphate + 5,10-Methenyltetrahydrofolate (R02301, EC 6.3.3.2). Catalysed by 5-formyltetrahydrofolate cyclo-ligase: Clocel_1672.
  5,10-Methenyltetrahydrofolate => Tetrahydrofolate. 5'-Phosphoribosylglycinamide + 5,10-Methenyltetrahydrofolate + H2O <=> 5'-Phosphoribosyl-N-formylglycinamide + Tetrahydrofolate (R04326, EC 2.1.2.2). Catalysed by phosphoribosylglycinamide formyltransferase 1: Clocel_1755, Clocel_1615.
  10-Formyltetrahydrofolate => Tetrahydrofolate. L-Methionyl-tRNA + 10-Formyltetrahydrofolate <=> Tetrahydrofolate + N-Formylmethionyl-tRNA (R03940, EC 2.1.2.9). Catalysed by methionyl-tRNA formyltransferase: Clocel_1874.
  10-Formyltetrahydrofolate <=> Tetrahydrofolate. 10-Formyltetrahydrofolate + 5'-Phosphoribosylglycinamide <=> Tetrahydrofolate + 5'-Phosphoribosyl-N-formylglycinamide (R04325, EC 2.1.2.2). Catalysed by phosphoribosylglycinamide formyltransferase 1: Clocel_1755, Clocel_1615.
  10-Formyltetrahydrofolate <=> Tetrahydrofolate. 10-Formyltetrahydrofolate + 1-(5'-Phosphoribosyl)-5-amino-4-imidazolecarboxamide <=> Tetrahydrofolate + 1-(5'-Phosphoribosyl)-5-formamido-4-imidazolecarboxamide (R04560, EC 2.1.2.3). Catalysed by phosphoribosylaminoimidazolecarboxamide formyltransferase / IMP cyclohydrolase: Clocel_3660, Clocel_1616.
  Folate => Tetrahydrofolate. Tetrahydrofolate + 2 NAD+ <=> Folate + 2 NADH + 2 H+ (R00937, EC 1.5.1.3). Catalysed by dihydrofolate reductase: Clocel_3888.
  Folate => Tetrahydrofolate. Tetrahydrofolate + 2 NADP+ <=> Folate + 2 NADPH + 2 H+ (R00940, EC 1.5.1.3). Catalysed by dihydrofolate reductase: Clocel_3888.
  Folate <=> Dihydrofolate. Dihydrofolate + NAD+ <=> Folate + NADH + H+ (R02235, EC 1.5.1.3). Catalysed by dihydrofolate reductase: Clocel_3888.
  Folate <=> Dihydrofolate. Dihydrofolate + NADP+ <=> Folate + NADPH + H+ (R02236, EC 1.5.1.3). Catalysed by dihydrofolate reductase: Clocel_3888.

Name of this pathway: One carbon pool by folate - Clostridium cellulovorans
KEGG pathway ccb00670
Class: Metabolism > Metabolism of cofactors and vitamins

Modules complete in this genome
  C1-unit interconversion, prokaryotes (M00140)
